Selenocysteinyl-tRNA(Sec) biosynthesis in Methylomonas lenta

Class: Aminoacyl-tRNA biosynthesis. Proteins placed by automatic annotation (unreviewed entries).

Sub-pathway: L-seryl-tRNA(Sec) from L-serine and tRNA(Sec)
Step 1 of 1: serine--tRNA ligase (EC 6.1.1.11). Genes: serS (A1359_19840, A0A177NUA4)
  tRNA(Ser) + L-serine + ATP = L-seryl-tRNA(Ser) + AMP + diphosphate + H(+) [RHEA:12292]
  tRNA(Sec) + L-serine + ATP = L-seryl-tRNA(Sec) + AMP + diphosphate + H(+) [RHEA:42580]
